A KEGG organism pathway
Organism: Maribacter litopenaei (Prokaryotes > Bacteria > Bacteroidota > Maribacter)
Derived from the reference map by orthology, which does not show that the pathway is active here.
Only part of this genome's gene assignments is listed here.

## Reaction sequence 1 (genes listed for only part of it)
1. L-Glutamyl-tRNA(Glu) => (S)-4-Amino-5-oxopentanoate. Reaction R04109.
2. (S)-4-Amino-5-oxopentanoate => 5-Aminolevulinate. 5-Aminolevulinate <=> (S)-4-Amino-5-oxopentanoate (R02272, EC 5.4.3.8). Catalysed by glutamate-1-semialdehyde 2,1-aminomutase: hemL (NYZ99_15800).
3. 5-Aminolevulinate => Porphobilinogen. 2 5-Aminolevulinate <=> Porphobilinogen + 2 H2O (R00036, EC 4.2.1.24). Catalysed by porphobilinogen synthase: hemB (NYZ99_00060).
4. Porphobilinogen => Hydroxymethylbilane. 4 Porphobilinogen + H2O <=> Hydroxymethylbilane + 4 Ammonia (R00084, EC 2.5.1.61). Catalysed by hydroxymethylbilane synthase: hemC (NYZ99_00090).
5. Hydroxymethylbilane => Uroporphyrinogen III. Reaction R03165.
6. Uroporphyrinogen III => Precorrin 2. 2 S-Adenosyl-L-methionine + Uroporphyrinogen III <=> 2 S-Adenosyl-L-homocysteine + Precorrin 2 (R03194, EC 2.1.1.107). Catalysed by uroporphyrin-III C-methyltransferase: cobA (NYZ99_14670).
7. Precorrin 2 => Sirohydrochlorin. Reaction R03947.
8. Sirohydrochlorin => Siroheme. Reaction R02864.

## Further reactions
Protoporphyrin => Heme. Protoporphyrin + Fe2+ <=> Heme + 2 H+ (R00310, EC 4.98.1.1). Catalysed by protoporphyrin/coproporphyrin ferrochelatase: hemH (NYZ99_00115).
Coproporphyrin III => Fe-coproporphyrin III. Fe-coproporphyrin III + 2 H+ <=> Coproporphyrin III + Fe2+ (R11329, EC 4.99.1.9). Catalysed by protoporphyrin/coproporphyrin ferrochelatase: hemH.
Protoporphyrin => Magnesium protoporphyrin. ATP + Protoporphyrin + Magnesium cation + H2O <=> ADP + Orthophosphate + Magnesium protoporphyrin + 2 H+ (R03877, EC 6.6.1.1). Catalysed by magnesium chelatase subunit I: NYZ99_10505.

Name of this pathway: Porphyrin metabolism - Maribacter litopenaei
KEGG pathway mlio00860
Class: Metabolism > Metabolism of cofactors and vitamins

Porphyrins are a group of chemical compounds with the backbone ring structure consisting of four linked pyrrole units. Metal complexes of porphyrins, as well as those of corrinoids with the one-carbon shorter ring structure, play important biological roles. They include iron-containing heme, magnesium-containing chlorophyll, nickel-containing coenzyme F430 and cobalt-containing cobamide (such as vitamin B12 coenzyme) as shown in this map.
